One subsystem of AGORA2 Bifidobacterium longum ERR2230120, a genome-scale metabolic model of Bifidobacterium longum ERR2230120, version 2.01: 18 reactions and 11 genes.

reaction | equation | compartment | EC | gene rule | PMID
1,4-beta-D-Glucan glucohydrolase | cellobiose + H2O → 2 D-glucose | cytosol | 3.2.1.21 | ERR2230120.contigs.RAST.CDS.903 or ERR2230120.contigs.RAST.CDS.1460 or ERR2230120.contigs.RAST.CDS.342 | -
beta-glucosidase (methyl-alpha-D-glucoside) | H2O + alpha-Methyl-D-glucoside ⇌ D-glucose + methanol | cytosol | 3.2.1.21 | ERR2230120.contigs.RAST.CDS.1460 or ERR2230120.contigs.RAST.CDS.342 or ERR2230120.contigs.RAST.CDS.903 | -
beta-glucosidase | H2O + beta-Methylglucoside ⇌ D-glucose + methanol | cytosol | 3.2.1.21 | ERR2230120.contigs.RAST.CDS.903 or ERR2230120.contigs.RAST.CDS.342 or ERR2230120.contigs.RAST.CDS.1460 | -
Maltodextrin glucosidase (dextrin) | Dextrin + 5 H2O → 6 D-glucose | cytosol | 3.2.1.20 | ERR2230120.contigs.RAST.CDS.373 | -
beta-fructofuranosidase | H2O + Sucrose 6-phosphate → D-Fructose + D-Glucose 6-phosphate | cytosol | 3.2.1.26 | ERR2230120.contigs.RAST.CDS.612 | -
glycogen phosphorylase | Glycogen + phosphate → D-Glucose 1-phosphate | cytosol | - | ERR2230120.contigs.RAST.CDS.1297 | -
Isomaltose 6-alpha-D-glucanohydrolase | H2O + Isomaltose, Brachiose → 2 D-glucose | cytosol | 3.2.1.10 | ERR2230120.contigs.RAST.CDS.373 | -
maltose-6-phosphate hydrolase | H2O + Maltose 6-phosphate → D-Glucose 6-phosphate + D-glucose | cytosol | 3.2.1.122 | - | -
Amylomaltase (maltotriose) | Maltose + maltotriose → D-glucose + Maltotetraose | cytosol | 2.4.1.25 | ERR2230120.contigs.RAST.CDS.2055 or ERR2230120.contigs.RAST.CDS.409 | -
Amylomaltase (maltotetraose) | Maltose + Maltotetraose → D-glucose + maltopentaose | cytosol | 2.4.1.25 | ERR2230120.contigs.RAST.CDS.409 or ERR2230120.contigs.RAST.CDS.2055 | -
Amylomaltase (maltopentaose) | Maltose + maltopentaose → D-glucose + Maltohexaose | cytosol | 2.4.1.25 | ERR2230120.contigs.RAST.CDS.2055 or ERR2230120.contigs.RAST.CDS.409 | -
Amylomaltase (maltohexaose) | Maltose + Maltohexaose → D-glucose + maltoheptaose | cytosol | 2.4.1.25 | ERR2230120.contigs.RAST.CDS.409 or ERR2230120.contigs.RAST.CDS.2055 | -
Maltodextrin glucosidase (maltoheptaose) | H2O + maltoheptaose → D-glucose + Maltohexaose | cytosol | 3.2.1.1 | ERR2230120.contigs.RAST.CDS.373 | -
Maltodextrin glucosidase (maltohexaose) | H2O + Maltohexaose → D-glucose + maltopentaose | cytosol | 3.2.1.1 | ERR2230120.contigs.RAST.CDS.373 | -
Maltodextrin glucosidase (maltopentaose) | H2O + maltopentaose → D-glucose + Maltotetraose | cytosol | 3.2.1.1 | ERR2230120.contigs.RAST.CDS.373 | -
Maltodextrin glucosidase (maltotetraose) | H2O + Maltotetraose → D-glucose + maltotriose | cytosol | 3.2.1.1 | ERR2230120.contigs.RAST.CDS.373 | -
Maltodextrin Glucosidase (Maltotriose) | H2O + maltotriose → D-glucose + Maltose | cytosol | 3.2.1.20 | ERR2230120.contigs.RAST.CDS.373 | -
Alpha-Glucosidase | H2O + Maltose → 2 D-glucose | cytosol | 3.2.1.20 | ERR2230120.contigs.RAST.CDS.373 or ERR2230120.contigs.RAST.CDS.2057 or (ERR2230120.contigs.RAST.CDS.1237 or ERR2230120.contigs.RAST.CDS.2050) | -

Genes: ERR2230120.contigs.RAST.CDS.2055, ERR2230120.contigs.RAST.CDS.409, ERR2230120.contigs.RAST.CDS.903, ERR2230120.contigs.RAST.CDS.1460, ERR2230120.contigs.RAST.CDS.342, ERR2230120.contigs.RAST.CDS.373, ERR2230120.contigs.RAST.CDS.612, ERR2230120.contigs.RAST.CDS.1297, ERR2230120.contigs.RAST.CDS.2057, ERR2230120.contigs.RAST.CDS.1237, ERR2230120.contigs.RAST.CDS.2050

Subsystem: Starch and sucrose metabolism